One subsystem of EMBL GEMs Microbispora rosea ATCC 12950, a genome-scale metabolic model of Microbispora rosea ATCC 12950: 64 reactions and 3 genes.
The model file names no subsystems; reactions are grouped by the subsystem or pathway that their identifiers have in BiGG, VMH, KEGG or MetaCyc, so a group may be only a fragment of its pathway.

- 2',3'-Cyclic AMP [extracellular space] <=> 2',3'-Cyclic AMP [periplasm]. 23cAMP transport via diffusion (extracellular to periplasm), no gene assigned.
- 2',3'-Cyclic CMP [extracellular space] <=> 2',3'-Cyclic CMP [periplasm]. 23cCMP transport via diffusion (extracellular to periplasm), no gene assigned.
- 2',3'-Cyclic GMP [extracellular space] <=> 2',3'-Cyclic GMP [periplasm]. 23cGMP transport via diffusion (extracellular to periplasm), no gene assigned.
- 2',3'-Cyclic UMP [extracellular space] <=> 2',3'-Cyclic UMP [periplasm]. 23cUMP transport via diffusion (extracellular to periplasm), no gene assigned.
- 3 Hydroxyphenylacetic acid [extracellular space] <=> 3 Hydroxyphenylacetic acid [periplasm]. 3 hydroxyphenylacetic acid transport via diffusion extracellular to periplasm, encoded by WP_076434580.1 or WP_083744790.1.
- L-alanine-D-glutamate-meso-2,6-diaminoheptanedioate [extracellular space] <=> L-alanine-D-glutamate-meso-2,6-diaminoheptanedioate [periplasm]. LalaDgluMdap (tripeptide) transport via diffusion (extracellular to periplasm), no gene assigned.
- Adenine [extracellular space] <=> Adenine [periplasm]. Adenine transport via diffusion (extracellular to periplasm), no gene assigned.
- AMP [extracellular space] <=> AMP [periplasm]. AMP transport via diffusion (extracellular to periplasm), no gene assigned.
- N-Acetyl-D-glucosamine(anhydrous)N-Acetylmuramic acid [extracellular space] <=> N-Acetyl-D-glucosamine(anhydrous)N-Acetylmuramic acid [periplasm]. GlcNAc-anhMurNAc transport via diffusion (extracellular to periplasm), no gene assigned.
- L-Arabinose [extracellular space] <=> L-Arabinose [periplasm]. L-arabinose transport via diffusion (extracellular to periplasm), no gene assigned.
- L-Arginine [extracellular space] <=> L-Arginine [periplasm]. L-arginine transport via diffusion (extracellular to periplasm), no gene assigned.
- L-Asparagine [extracellular space] <=> L-Asparagine [periplasm]. L-asparagine transport via diffusion (extracellular to periplasm), no gene assigned.
- Arsenite [extracellular space] <=> Arsenite [periplasm]. Arsenite transport via diffusion (extracellular to periplasm), no gene assigned.
- L-Aspartate [extracellular space] <=> L-Aspartate [periplasm]. L-aspartate transport via diffusion (extracellular to periplasm), no gene assigned.
- Butanesulfonate [extracellular space] <=> Butanesulfonate [periplasm]. Butanesulfonate transport via diffusion (extracellular to periplasm), no gene assigned.
- Cadmium [extracellular space] <=> Cadmium [periplasm]. Cadmium (Cd+2) transport via diffusion (extracellular to periplasm), no gene assigned.
- CMP [extracellular space] <=> CMP [periplasm]. CMP transport via diffusion (extracellular to periplasm), no gene assigned.
- Cytidine [extracellular space] <=> Cytidine [periplasm]. Cytidine transport via diffusion (extracellular to periplasm), no gene assigned.
- D-Alanine [extracellular space] <=> D-Alanine [periplasm]. D-Alanine transport via diffusion (extracellular to periplasm), no gene assigned.
- DAMP [extracellular space] <=> DAMP [periplasm]. DAMP transport via diffusion (extracellular to periplasm), no gene assigned.
- D Arabinose [extracellular space] <=> D Arabinose [periplasm]. D-arabinose transport via diffusion (extracellular to periplasm), encoded by WP_076434580.1 or WP_083744790.1.
- Decanoate (n-C10:0) [extracellular space] <=> Decanoate (n-C10:0) [periplasm]. Decanoate transport via diffusion (extracellular to periplasm), no gene assigned.
- DCMP [extracellular space] <=> DCMP [periplasm]. DCMP transport via diffusion (extracellular to periplasm), no gene assigned.
- DGMP [extracellular space] <=> DGMP [periplasm]. DGMP transport via diffusion (extracellular to periplasm), no gene assigned.
- Deoxyguanosine [extracellular space] <=> Deoxyguanosine [periplasm]. Deoxyguanosine transport via diffusion (extracellular to periplasm), no gene assigned.
- DTMP [extracellular space] <=> DTMP [periplasm]. DTMP transport via diffusion (extracellular to periplasm), no gene assigned.
- Ethanesulfonate [extracellular space] <=> Ethanesulfonate [periplasm]. Ethanesulfonate transport via diffusion (extracellular to periplasm), no gene assigned.
- Fe2+ [extracellular space] <=> Fe2+ [periplasm]. Iron (II) transport via diffusion (extracellular to periplasm), no gene assigned.
- D-Glucarate [extracellular space] <=> D-Glucarate [periplasm]. D-glucarate transport via diffusion (extracellular to periplasm), no gene assigned.
- L-Glutamine [extracellular space] <=> L-Glutamine [periplasm]. L-glutamine transport via diffusion (extracellular to periplasm), no gene assigned.
- L-Glutamate [extracellular space] <=> L-Glutamate [periplasm]. L-glutamate transport via diffusion (extracellular to periplasm), no gene assigned.
- GMP [extracellular space] <=> GMP [periplasm]. GMP transport via diffusion (extracellular to periplasm), no gene assigned.
- Guanosine [extracellular space] <=> Guanosine [periplasm]. Guanosine transport via diffusion (extracellular to periplasm), no gene assigned.
- H2O [extracellular space] <=> H2O [periplasm]. H2O transport via diffusion (extracellular to periplasm), encoded by WP_083744625.1 (can also be spontaneous).
- Hg2+ [extracellular space] <=> Hg2+ [periplasm]. Mercury (Hg+2) transport via diffusion (extracellular to periplasm), no gene assigned.
- L-Isoleucine [extracellular space] <=> L-Isoleucine [periplasm]. L-isoleucine transport via diffusion (extracellular to periplasm), no gene assigned.
- IMP [extracellular space] <=> IMP [periplasm]. IMP transport via diffusion (extracellular to periplasm), no gene assigned.
- Myo-Inositol [extracellular space] <=> Myo-Inositol [periplasm]. Inositol transport via diffusion (extracellular to periplasm), no gene assigned.
- Isethionic acid [extracellular space] <=> Isethionic acid [periplasm]. Isethionate transport via diffusion (extracellular to periplasm), no gene assigned.
- L-Leucine [extracellular space] <=> L-Leucine [periplasm]. L-leucine transport via diffusion (extracellular to periplasm), no gene assigned.
- Nitrous oxide [extracellular space] <=> Nitrous oxide [periplasm]. Nitrious oxide transport via diffusion (extracellular to periplasm), no gene assigned.
- Ammonium [extracellular space] <=> Ammonium [periplasm]. Ammonia transport via diffusion (extracellular to periplasm), spontaneous (no gene).
- Nickel [extracellular space] <=> Nickel [periplasm]. Nickel transport via diffusion (extracellular to periplasm), no gene assigned.
- Nitrite [extracellular space] <=> Nitrite [periplasm]. Nitrite transport via diffusion (extracellular to periplasm), no gene assigned.
- Nitrate [extracellular space] <=> Nitrate [periplasm]. Nitrate transport via diffusion (extracellular to periplasm), no gene assigned.
- Oxaloacetate [extracellular space] <=> Oxaloacetate [periplasm]. Oxaloacetate transport via diffusion extracellular to periplasm (EC 5.3.2.2), encoded by WP_083744790.1.
- Octanoate (n-C8:0) [extracellular space] <=> Octanoate (n-C8:0) [periplasm]. Octanoate transport via diffusion (extracellular to periplasm), no gene assigned.
- L-Prolinylglycine [extracellular space] <=> L-Prolinylglycine [periplasm]. L-Prolinylglycine transport via diffusion (extracellular to periplasm), no gene assigned.
- L-Proline [extracellular space] <=> L-Proline [periplasm]. L-proline transport via diffusion (extracellular to periplasm), no gene assigned.
- Putrescine [extracellular space] <=> Putrescine [periplasm]. Putrescine transport via diffusion (extracellular to periplasm), no gene assigned.
- D-Ribose [extracellular space] <=> D-Ribose [periplasm]. Ribose transport via diffusion (extracellular to periplasm), no gene assigned.
- Salicin [extracellular space] <=> Salicin [periplasm]. Salicin transport transport via diffusion extracellular to periplasm, encoded by WP_076434580.1 or WP_083744790.1.
- Shikimate [extracellular space] <=> Shikimate [periplasm]. Shikimate transport via diffusion (extracellular to periplasm), no gene assigned.
- Sulfate [extracellular space] <=> Sulfate [periplasm]. Sulfate transport via diffusion (extracellular to periplasm), no gene assigned.
- Spermidine [extracellular space] <=> Spermidine [periplasm]. Spermidine transport via diffusion (extracellular to periplasm), no gene assigned.
- Sulfoacetate [extracellular space] <=> Sulfoacetate [periplasm]. Sulfoaceate transport via diffusion (extracellular to periplasm), no gene assigned.
- D-tartrate [extracellular space] <=> D-tartrate [periplasm]. D-tartrate transport via diffusion (extracellular to periplasm), no gene assigned.
- Thymidine [extracellular space] <=> Thymidine [periplasm]. Thymidine transport via diffusion (extracellular to periplasm), no gene assigned.
- L-Threonine [extracellular space] <=> L-Threonine [periplasm]. L-threonine transport via diffusion (extracellular to periplasm), no gene assigned.
- UMP [extracellular space] <=> UMP [periplasm]. UMP transport via diffusion (extracellular to periplasm), no gene assigned.
- Uracil [extracellular space] <=> Uracil [periplasm]. Uracil transport via diffusion (extracellular to periplasm), no gene assigned.
- Xanthosine 5'-phosphate [extracellular space] <=> Xanthosine 5'-phosphate [periplasm]. XMP transport via diffusion (extracellular to periplasm), no gene assigned.
- Xanthosine [extracellular space] <=> Xanthosine [periplasm]. Xanthosine transport via diffusion (extracellular to periplasm), no gene assigned.
- L-Xylulose [extracellular space] <=> L-Xylulose [periplasm]. L-xylulose transport via diffusion (extracellular to periplasm), no gene assigned.

Subsystem: Transport, Outer Membrane Porin